A KEGG organism pathway
Organism: Neomonachus schauinslandi (Hawaiian monk seal) (Eukaryotes > Animals > Mammals > Carnivora)
Projected from a reference pathway through KEGG orthologs, so not all of it need apply to this organism.

Interactions and regulation (reference wiring, genes placed by orthology):
The complex of EEA1 + RAB5A/RAB5B/RAB5C binds PIK3C3.
The complex of DYNC1H1 group (DYNC1H1, DYNC2H1, DYNC1I1, DYNC1I2, DYNC1LI1, DYNC1LI2) + RAB7A/RAB7B + RILP binds the complex of TUBA8 group (TUBA8, TUBAL3, TUBA1C, 110574076 [TUBA], 110577330 [TUBA], 110578348 [TUBA], 110578349 [TUBA], 110579927 [TUBA], 110593537 [TUBA], 110593538 [TUBA], 110593609 [TUBA]) + TUBB1 group (TUBB1, TUBB6, TUBB4B, TUBB, TUBB2A, TUBB4A, 110586834 [TUBB], 110593715 [TUBB]).
TUBA8 group binds TUBB1 group.

Genes:
PIK3C3 (110577075): phosphatidylinositol 3-kinase catalytic subunit type 3 [K00914; EC 2.7.1.137]
PIK3CB (110570825): phosphatidylinositol 4,5-bisphosphate 3-kinase catalytic subunit beta isoform [K00922; EC 2.7.1.153]
PIK3CD (110575119): phosphatidylinositol 4,5-bisphosphate 3-kinase catalytic subunit delta isoform isoform X1 [K00922; EC 2.7.1.153]
PIK3CA (110582352): phosphatidylinositol 4,5-bisphosphate 3-kinase catalytic subunit alpha isoform [K00922; EC 2.7.1.153]
ALPL (110574738): alkaline phosphatase, tissue-nonspecific isozyme isoform X1 [K01077; EC 3.1.3.1]
ALPI (110580696): intestinal-type alkaline phosphatase [K01077; EC 3.1.3.1]
110585495: cathepsin G [K01319; EC 3.4.21.20]
110594100: LOW QUALITY PROTEIN: neutrophil elastase-like [K01327; EC 3.4.21.37]
CTSB (110588455): cathepsin B [K01363; EC 3.4.22.1]
110569944: procathepsin L-like [K01365; EC 3.4.22.15]
CTSS (110578526): cathepsin S [K01368; EC 3.4.22.27]
CTSK (110578599): cathepsin K [K01371; EC 3.4.22.38]
110582885: cathepsin D-like [K01379; EC 3.4.23.5]
MMP8 (110586173): matrix metalloproteinase-8 (neutrophil collagenase) [K01402; EC 3.4.24.34]
MMP9 (110579532): matrix metalloproteinase-9 isoform X1 [K01403; EC 3.4.24.35]
DNM3 (110574014): dynamin-3 isoform X1 [K01528; EC 3.6.5.5]
DNM1 (110581796): LOW QUALITY PROTEIN: dynamin-1 [K01528; EC 3.6.5.5]
ATP6V1H (110578634): V-type proton ATPase subunit H [K02144]
ATP6V1A (110582379): V-type proton ATPase catalytic subunit A [K02145; EC 7.1.2.2]
ATP6V0D2 (110578676): V-type proton ATPase subunit d 2 [K02146]
ATP6V0D1 (110594246): V-type proton ATPase subunit d 1 isoform X1 [K02146]
ATP6V1B2 (110588668): V-type proton ATPase subunit B, brain isoform [K02147]
ATP6V1B1 (110588778): V-type proton ATPase subunit B, kidney isoform [K02147]
ATP6V1C1 (110578742): V-type proton ATPase subunit C 1 [K02148]
ATP6V1C2 (110587556): V-type proton ATPase subunit C 2 isoform X1 [K02148]
ATP6V1D (110571603): V-type proton ATPase subunit D [K02149]
ATP6V1E1 (110580849): V-type proton ATPase subunit E 1 isoform X1 [K02150]
110583215: V-type H+-transporting ATPase subunit E [K02150]
ATP6V1E2 (110590468): V-type proton ATPase subunit E 2 [K02150]
110590695: V-type H+-transporting ATPase subunit E [K02150]
ATP6V1F (110589041): V-type proton ATPase subunit F [K02151]
ATP6V1G3 (110573872): V-type proton ATPase subunit G 3 isoform X1 [K02152]
110578764: V-type H+-transporting ATPase subunit G [K02152]
ATP6V1G1 (110581891): V-type proton ATPase subunit G 1 isoform X1 [K02152]
110583752: V-type H+-transporting ATPase subunit G [K02152]
ATP6V1G2 (110586970): V-type proton ATPase subunit G 2 [K02152]
110572802: V-type H+-transporting ATPase subunit e [K02153]
ATP6V0E2 (110582886): V-type proton ATPase subunit e 2 [K02153]
ATP6V0E1 (110588112): V-type proton ATPase subunit e 1 [K02153]
ATP6V0A1 (110573313): V-type proton ATPase 116 kDa subunit a1 isoform X2 [K02154]
TCIRG1 (110576058): V-type proton ATPase 116 kDa subunit a3 isoform X1 [K02154]
ATP6V0A4 (110582874): V-type proton ATPase 116 kDa subunit a isoform X1 [K02154]
ATP6V0A2 (110588207): V-type proton ATPase 116 kDa subunit a2 isoform X1 [K02154]
ATP6V0C (110588045): V-type proton ATPase 16 kDa proteolipid subunit [K02155]
PIK3R2 (110574558): phosphatidylinositol 3-kinase regulatory subunit beta isoform X1 [K02649]
110575009: phosphoinositide-3-kinase regulatory subunit alpha/beta/delta [K02649]
PIK3R1 (110591287): phosphatidylinositol 3-kinase regulatory subunit alpha isoform X1 [K02649]
ATP6V0B (110574980): V-type proton ATPase 21 kDa proteolipid subunit [K03661]
ATP6AP1 (110574567): V-type proton ATPase subunit S1 [K03662]
C3 (110593993): complement C3 [K03990]
MBL2 (110589419): mannose-binding lectin [K03991]
CD14 (110591020): monocyte differentiation antigen CD14 [K04391]
RAC1 (110571993): ras-related C3 botulinum toxin substrate 1 isoform X1 [K04392]
110572663: LOW QUALITY PROTEIN: ras-related C3 botulinum toxin substrate 1-like [K04392]
DCTN1 (110588855): dynactin subunit 1 isoform X3 [K04648]
THBS3 (110573481): thrombospondin-3 isoform X1 [K04659]
COMP (110574410): cartilage oligomeric matrix protein [K04659]
THBS2 (110583019): thrombospondin-2 [K04659]
THBS4 (110589275): thrombospondin-4 isoform X1 [K04659]
CFTR (110588952): cystic fibrosis transmembrane conductance regulator [K05031; EC 5.6.1.6]
TLR1 (110590808): LOW QUALITY PROTEIN: toll-like receptor 1 [K05398]
TAP1 (110575563): antigen peptide transporter 1 isoform X1 [K05653; EC 7.4.2.14]
TAP2 (110575561): antigen peptide transporter 2 [K05654; EC 7.4.2.14]
ACTB (110572001): actin, cytoplasmic 1 [K05692]
ACTG1 (110572558): actin, cytoplasmic 2 [K05692]
ITGB1 (110576795): integrin beta-1 isoform X2 [K05719]
SYK (110584304): tyrosine-protein kinase SYK [K05855; EC 2.7.10.2]
CD36 (110579831): platelet glycoprotein 4 [K06259]
ITGAM (110589967): integrin alpha-M [K06461]
110588140: low affinity immunoglobulin gamma Fc region receptor III isoform X1 [K06463]
ITGB2 (110571071): integrin beta-2 [K06464]
ITGA2 (110589982): integrin alpha-2 [K06481]
ITGA5 (110577463): integrin alpha-5 [K06484]
ITGAV (110592349): integrin alpha-V isoform X2 [K06487]
ITGB3 (110570379): integrin beta-3 [K06493]
CD63 (110577749): CD63 antigen [K06497]
123323374: LOW QUALITY PROTEIN: CD63 antigen-like [K06497]
FCGR1A (110578553): high affinity immunoglobulin gamma Fc receptor I isoform X1 [K06498]
FCAR (110573621): immunoglobulin alpha Fc receptor [K06513]
LAMP2 (110577383): lysosome-associated membrane glycoprotein 2 isoform X2 [K06528]
LAMP1 (110585831): lysosome-associated membrane glycoprotein 1 isoform X1 [K06528]
MSR1 (110584185): LOW QUALITY PROTEIN: macrophage scavenger receptor types I and II [K06558]
MRC2 (110570360): C-type mannose receptor 2 [K06560]
MRC1 (110586518): macrophage mannose receptor 1 [K06560]
PLA2R1 (110592372): secretory phospholipase A2 receptor [K06560]
110593796: CD209 antigen-like protein E isoform X1 [K06563]
ITGB5 (110582565): integrin beta-5 isoform X1 [K06588]
110575688: class I histocompatibility antigen, Gogo-C*0202 alpha chain-like [K06751]
110580263: H-2 class I histocompatibility antigen, Q10 alpha chain-like isoform X1 [K06751]
110581264: LOW QUALITY PROTEIN: patr class I histocompatibility antigen, A-126 alpha chain-like [K06751]
110586919: LOW QUALITY PROTEIN: HLA class I histocompatibility antigen, A alpha chain [K06751]
110575557: HLA class II histocompatibility antigen, DQ alpha 2 chain [K06752]
110575559: HLA class II histocompatibility antigen, DQ beta 1 chain isoform X1 [K06752]
110575560: HLA class II histocompatibility antigen, DO beta chain [K06752]
110575567: HLA class II histocompatibility antigen, DM beta chain [K06752]
110575569: HLA class II histocompatibility antigen, DM alpha chain [K06752]
110575634: HLA class II histocompatibility antigen, DO alpha chain [K06752]
110575636: HLA class II histocompatibility antigen, DP alpha 1 chain [K06752]
110575638: LOW QUALITY PROTEIN: HLA class II histocompatibility antigen, DP beta 1 chain [K06752]
110586717: DLA class II histocompatibility antigen, DR-1 beta chain [K06752]
110586769: HLA class II histocompatibility antigen, DR alpha chain [K06752]
123325484: LOW QUALITY PROTEIN: DLA class II histocompatibility antigen, DR-1 beta chain-like [K06752]
110576170: protein transport protein SEC61 subunit gamma and related proteins [K07342]
SEC61G (110592626): protein transport protein SEC61 subunit gamma and related proteins [K07342]
110574076: tubulin alpha-8 chain [K07374]
110577330: tubulin alpha-1C chain-like [K07374]
110578348: tubulin alpha-3 chain [K07374]
110578349: tubulin alpha-3 chain [K07374]
110579927: tubulin alpha-1C chain-like [K07374]
TUBA8 (110580824): tubulin alpha-8 chain isoform X1 [K07374]
TUBAL3 (110586468): tubulin alpha chain-like 3 [K07374]
TUBA1C (110593525): tubulin alpha-1C chain [K07374]
110593537: LOW QUALITY PROTEIN: tubulin alpha-1B chain-like [K07374]
110593538: tubulin alpha-1A chain [K07374]
110593609: tubulin alpha-1A chain [K07374]
TUBB1 (110569836): tubulin beta-1 chain [K07375]
TUBB6 (110574342): tubulin beta-6 chain isoform X1 [K07375]
TUBB4B (110581241): tubulin beta-4B chain isoform X1 [K07375]
TUBB (110586671): tubulin beta chain isoform X1 [K07375]
TUBB2A (110586794): tubulin beta-2A chain isoform X2 [K07375]
110586834: tubulin beta-2B chain isoform X1 [K07375]
110593715: tubulin beta-3 chain [K07375]
TUBB4A (110593870): tubulin beta-4A chain isoform X1 [K07375]
RAC2 (110578113): ras-related C3 botulinum toxin substrate 2 [K07860]
RAB27A (110583834): Ras-related protein Rab-27A [K07885]
RAB27B (110576885): ras-related protein Rab-27B [K07886]
RAB5A (110570855): ras-related protein Rab-5A [K07887]
RAB5B (110577755): ras-related protein Rab-5B isoform X1 [K07888]
RAB5C (110573231): ras-related protein Rab-5C [K07889]
RAB7A (110584996): ras-related protein Rab-7a [K07897; EC 3.6.5.2]
RAB7B (110577336): Ras-related protein Rab-7B [K07898]
110591514: cytochrome b-245, alpha polypeptide [K08009]
NCF2 (110574118): neutrophil cytosol factor 2 isoform X1 [K08010]
NCF1 (110589761): neutrophil cytosol factor 1 isoform X1 [K08011]
NCF4 (110578106): neutrophil cytosol factor 4 [K08012]
CANX (110580273): calnexin [K08054]
CALR (110593665): calreticulin [K08057]
PIK3R4 (110570846): phosphoinositide 3-kinase regulatory subunit 4 [K08333; EC 2.7.11.1]
BECN1 (110573215): beclin-1 isoform X1 [K08334]
BECN2 (110574233): beclin-2 [K08334]
ATG12 (110591274): ubiquitin-like protein ATG12 isoform X1 [K08336]
ATG7 (110585019): ubiquitin-like modifier-activating enzyme ATG7 isoform X2 [K08337]
ATG5 (110583684): autophagy protein 5 isoform X1 [K08339]
GABARAPL1 (110581097): gamma-aminobutyric acid receptor-associated protein-like 1 [K08341]
GABARAP (110584690): gamma-aminobutyric acid receptor-associated protein [K08341]
GABARAPL2 (110594214): gamma-aminobutyric acid receptor-associated protein-like 2 [K08341]
ATG4A (110570506): cysteine protease ATG4A isoform X1 [K08342; EC 3.4.22.-]
ATG4B (110570955): cysteine protease ATG4B isoform X1 [K08342; EC 3.4.22.-]
ATG4C (110571789): cysteine protease ATG4C isoform X1 [K08342; EC 3.4.22.-]
ATG4D (110593714): cysteine protease ATG4D isoform X2 [K08342; EC 3.4.22.-]
ATG3 (110582456): ubiquitin-like-conjugating enzyme ATG3 isoform X1 [K08343]
STX7 (110583061): syntaxin-7 [K08488]
STX18 (110569768): syntaxin-18 isoform X1 [K08492]
SNAP23 (110585177): synaptosomal-associated protein 23 [K08508]
VAMP7 (110573979): vesicle-associated membrane protein 7 [K08515]
SEC22B (110580479): vesicle-trafficking protein SEC22b [K08517]
OLR1 (110580962): oxidised low-density lipoprotein receptor 1 [K08763]
SEC61B (110581324): protein transport protein SEC61 subunit beta [K09481]
COLEC12 (110576934): collectin sub-family member 12 [K10062]
110589508: pulmonary surfactant-associated protein A [K10067]
SFTPD (110589645): pulmonary surfactant-associated protein D [K10068]
CLEC7A (110580943): C-type lectin domain family 7 member A isoform X1 [K10074]
M6PR (110581054): cation-dependent mannose-6-phosphate receptor [K10089]
FCN3 (110575401): ficolin [K10104]
FCN2 (110581627): ficolin [K10104]
110588386: LOW QUALITY PROTEIN: toll-like receptor 2 [K10159]
TLR2 (110588474): toll-like receptor 2 [K10159]
TLR4 (110581529): toll-like receptor 4 [K10160]
TLR6 (110590829): toll-like receptor 6 [K10169]
DYNC1H1 (110571679): cytoplasmic dynein 1 heavy chain 1 isoform X1 [K10413]
DYNC2H1 (110586135): cytoplasmic dynein 2 heavy chain 1 isoform X2 [K10414]
DYNC1I1 (110579833): cytoplasmic dynein 1 intermediate chain 1 isoform X1 [K10415]
DYNC1I2 (110592373): cytoplasmic dynein 1 intermediate chain 2 isoform X2 [K10415]
DYNC1LI1 (110570799): cytoplasmic dynein 1 light intermediate chain 1 isoform X1 [K10416]
DYNC1LI2 (110592902): cytoplasmic dynein 1 light intermediate chain 2 isoform X1 [K10416]
DYNC2LI1 (110590384): cytoplasmic dynein 2 light intermediate chain 1 [K10417]
110576716: dynein light chain 1, cytoplasmic-like [K10418]
110582774: dynein light chain 1, cytoplasmic-like [K10418]
110584186: dynein light chain 1, cytoplasmic-like [K10418]
DYNLL1 (110592563): dynein light chain 1, cytoplasmic [K10418]
DYNLL2 (110593277): dynein light chain 2, cytoplasmic [K10418]
DYNLRB1 (110579378): dynein light chain roadblock-type 1 isoform X1 [K10419]
DYNLRB2 (110591805): dynein light chain roadblock-type 2 [K10419]
DYNLT3 (110573195): dynein light chain Tctex-type 3 isoform X1 [K10420]
DYNLT1 (110583313): dynein light chain Tctex-type 1 isoform X1 [K10420]
DCTN2 (110577778): dynactin subunit 2 isoform X2 [K10424]
DCTN3 (110581868): dynactin subunit 3 isoform X1 [K10425]
DCTN4 (110590178): dynactin subunit 4 isoform X1 [K10426]
DCTN5 (110577523): dynactin subunit 5 [K10427]
110571140: LOW QUALITY PROTEIN: dynactin subunit 6-like [K10428]
DCTN6 (110584082): dynactin subunit 6 [K10428]
MAP1LC3C (110574234): microtubule-associated proteins 1A/1B light chain 3C [K10435]
MAP1LC3A (110579399): microtubule-associated proteins 1A/1B light chain 3A [K10435]
110590011: microtubule-associated proteins 1A/1B light chain 3B-like [K10435]
MAP1LC3B (110594190): microtubule-associated proteins 1A/1B light chain 3B isoform X1 [K10435]
MPO (110592908): myeloperoxidase [K10789; EC 1.11.2.2]
SEC61A1 (110584788): protein transport protein SEC61 subunit alpha [K10956]
SEC61A2 (110586572): protein transport protein SEC61 subunit alpha [K10956]
ANPEP (110572294): aminopeptidase N [K11140; EC 3.4.11.2]
HGS (110572557): hepatocyte growth factor-regulated tyrosine kinase substrate [K12182]
EEA1 (110577880): early endosome antigen 1 [K12478]
FCGR2B (110588143): low affinity immunoglobulin gamma Fc region receptor II-b isoform X1 [K12560]
NOS1 (110588225): nitric oxide synthase, brain isoform X1 [K13240; EC 1.14.13.39]
STX4 (110589870): syntaxin-4 [K13502]
VAMP2 (110584527): vesicle-associated membrane protein 2 [K13504]
110570764: vesicle-associated membrane protein 3 [K13505]
VAMP3 (110574642): vesicle-associated membrane protein 3 [K13505]
STX12 (110574807): syntaxin-12 [K13813]
CORO1A (110589839): coronin-1A [K13882]
RILP (110593191): Rab-interacting lysosomal protein [K13883]
MARCO (110585757): macrophage receptor with collagenous structure [K13884]
LYZ (110570560): lysozyme C [K13915; EC 3.2.1.17]
110593521: lysozyme C, milk isozyme-like [K13915; EC 3.2.1.17]
ALB (110591446): albumin [K16141]
ACTR1A (110589087): alpha-centractin [K16575]
ACTR1B (110590370): beta-centractin [K16575]
ACTR10 (110590504): actin-related protein 10 isoform X1 [K16576]
THBS1 (110585587): thrombospondin-1 [K16857]
LTF (110574368): lactotransferrin isoform X1 [K17283; EC 3.4.21.-]
ATG16L1 (110570945): autophagy-related protein 16-1 isoform X2 [K17890]
RUBCN (110582371): run domain Beclin-1 interacting and cysteine-rich containing protein [K19330]
RABGEF1 (110589965): Rab5 GDP/GTP exchange factor [K20131]
110590111: Rab5 GDP/GTP exchange factor [K20131]
OSBPL2 (110569907): oxysterol-binding protein-related protein 1/2 [K20174]
OSBPL1A (110576848): oxysterol-binding protein-related protein 1/2 [K20174]
VPS11 (110586139): vacuolar protein sorting-associated protein 11 [K20179]
VPS16 (110579379): vacuolar protein sorting-associated protein 16 [K20180]
VPS18 (110585257): vacuolar protein sorting-associated protein 18 [K20181]
VPS33A (110588355): vacuolar protein sorting-associated protein 33A [K20182]
VPS39 (110585415): Vam6/Vps39-like protein vacuolar protein sorting-associated protein 39 [K20183]
VPS41 (110592598): vacuolar protein sorting-associated protein 41 [K20184]
MON1A (110577629): vacuolar fusion protein MON1 [K20195]
MON1B (110591857): vacuolar fusion protein MON1 [K20195]
ATG16L2 (110593385): protein Atg16l2 isoform X2 [K20868]
LCN2 (110581672): lipocalin 2 [K21129]
UVRAG (110593434): UV radiation resistance-associated gene protein [K21249]
CYBB (110573186): NADPH oxidase 2 [K21421; EC 1.-.-.-]
HVCN1 (110588353): voltage-gated hydrogen channel 1 [K22644]
DNM2 (110593668): dynamin 2 [K23484; EC 3.6.5.5]
BPI (110579604): bactericidal permeability-increasing protein [K25374]
CCZ1 (110571989): vacuolar fusion protein CCZ1, animal type [K27045]
GAPVD1 (110581885): GTPase-activating protein and VPS9 domain-containing protein 1 [K27566]

This pathway is Phagosome - Neomonachus schauinslandi (Hawaiian monk seal).
KEGG pathway nsu04145
Class: Cellular Processes > Transport and catabolism
